L-arginine biosynthesis in Porphyromonas gingivalis W83

Class: Amino-acid biosynthesis. Proteins placed by automatic annotation (unreviewed entries).

Sub-pathway: carbamoyl phosphate from bicarbonate
Step 1 of 1: carbamoyl-phosphate synthase (glutamine-hydrolyzing) (EC 6.3.5.5). Genes: carA (PG_0529, Q7MWR5)
  hydrogencarbonate + L-glutamine + 2 ATP + H2O = carbamoyl phosphate + L-glutamate + 2 ADP + phosphate + 2 H(+) [RHEA:18633]
  L-glutamine + H2O = L-glutamate + NH4(+) [RHEA:15889]

Not placed at a step:
Other members. Genes: argR (PG_1040, Q7MVL4)
